One carbon pool by folate in unclassified Lachnoclostridium (metagenomic species pangenome msp_0402)
Subsystem of Gut microbiome atlas model msp_0402, a genome-scale metabolic model of unclassified Lachnoclostridium (metagenomic species pangenome msp_0402). It holds 16 reactions.
The model file names no subsystems; reactions are grouped by the subsystem or pathway that their identifiers have in BiGG, VMH, KEGG or MetaCyc, so a group may be only a fragment of its pathway.

1. 5,6,7,8-Tetrahydrofolate:NAD+ oxidoreductase, EC 1.5.1.3
   NADH + H+ + Dihydrofolate => NAD + Tetrahydrofolate  (cytosol)

2. Formate:tetrahydrofolate ligase (ADP-forming), EC 3.5.4.9, 6.3.4.3
   ATP + Formate + Tetrahydrofolate => ADP + Phosphate + 10-Formyltetrahydrofolate  (cytosol)

3. 5,10-Methenyltetrahydrofolate 5-hydrolase(decyclizing), EC 3.5.4.9, 6.3.4.3
   H2O + 5-10-Methenyltetrahydrofolate <=> H+ + 10-Formyltetrahydrofolate  (cytosol)

4. 10-Formyltetrahydrofolate:L-methionyl-tRNA N-formyltransferase, EC 2.1.2.9
   10-Formyltetrahydrofolate + L-Methionyl-tRNA => H+ + Tetrahydrofolate + N-Formylmethionyl-tRNA  (cytosol)

5. dihydrofolate reductase, EC 1.5.1.3
   2 NADP + Tetrahydrofolate => 2 NADPH + 2 H+ + Folate  (cytosol)

6. 5,6,7,8-Tetrahydrofolate:NAD+ oxidoreductase, EC 1.5.1.3
   2 NAD + Tetrahydrofolate <=> 2 NADH + 2 H+ + Folate  (cytosol)

7. 5,6,7,8-Tetrahydrofolate:NADP+ oxidoreductase, EC 1.5.1.3
   NADPH + H+ + Dihydrofolate => NADP + Tetrahydrofolate  (cytosol)

8. 5,10-methylenetetrahydrofolate:NADP+ oxidoreductase, EC 1.5.1.5
   NADP + 5-10-Methylenetetrahydrofolate <=> NADPH + 5-10-Methenyltetrahydrofolate  (cytosol)

9. rxn03005, EC 2.1.2.2
   H2O + 5-10-Methenyltetrahydrofolate + GAR => 2 H+ + Tetrahydrofolate + N-Formyl-GAR  (cytosol)

10. 5-methyltetrahydrofolate:NADP+ oxidoreductase, EC 1.5.1.20, 1.7.99.5
   NADPH + H+ + 5-10-Methylenetetrahydrofolate => NADP + 5-Methyltetrahydrofolate  (cytosol)

11. Dihydrofolate:NAD+ oxidoreductase, EC 1.5.1.3
   NAD + Dihydrofolate => NADH + H+ + Folate  (cytosol)

12. Dihydrofolate:NADP+ oxidoreductase, EC 1.5.1.3
   NADP + Dihydrofolate => NADPH + H+ + Folate  (cytosol)

13. 5-Formyltetrahydrofolate cyclo-ligase (ADP-forming), EC 6.3.3.2
   ATP + 5-Formyltetrahydrofolate => ADP + Phosphate + 5-10-Methenyltetrahydrofolate  (cytosol)

14. 5-Formiminotetrahydrofolate ammonia-lyase (cyclizing), EC 4.3.1.4
   2 H+ + 5-Formiminotetrahydrofolate => NH3 + 5-10-Methenyltetrahydrofolate  (cytosol)

15. 5-Formyltetrahydrofolate:L-glutamate N-formiminotransferase, EC 2.1.2.5
   L-Glutamate + 5-Formyltetrahydrofolate => H+ + Tetrahydrofolate + N-Formyl-L-glutamate  (cytosol)

16. 5-methyltetrahydrofolate:NAD+ oxidoreductase, EC 1.5.1.20
   NADH + H+ + 5-10-Methylenetetrahydrofolate => NAD + 5-Methyltetrahydrofolate  (cytosol)